CTP biosynthesis via de novo pathway in Orlajensenia flava

Class: Pyrimidine metabolism. Proteins placed by automatic annotation (unreviewed entries).

Sub-pathway: UDP from UMP (UMPK route)
Step 1 of 1: UMP kinase (EC 2.7.4.22). Genes: pyrH (E6C70_02640, A0A4S4FZ30)
  UMP + ATP = UDP + ADP [RHEA:24400]

Sub-pathway: CTP from UDP
Step 2 of 2: CTP synthase (glutamine hydrolyzing) (EC 6.3.4.2). Genes: pyrG (E6C70_00025, A0A4S4G1T8)
  UTP + L-glutamine + ATP + H2O = CTP + L-glutamate + ADP + phosphate + 2 H(+) [RHEA:26426]
  UTP + NH4(+) + ATP = CTP + ADP + phosphate + 2 H(+) [RHEA:16597]
  L-glutamine + H2O = L-glutamate + NH4(+) [RHEA:15889]
